AGORA2 Methylobacterium populi BJ001: Citric acid cycle
Organism: Methylobacterium populi BJ001
22 reactions and 24 genes.
Reactions are grouped by the subsystem they have in other AGORA2 strains.

- Citrate <-> cis-Aconitate + H2O in the cytoplasm. aconitase (half-reaction A, Citrate hydro-lyase) (EC 4.2.1.3), encoded by unknown gene and g.1485.peg.2037. MetaNetX MNXR443.
- cis-Aconitate + H2O <-> Isocitrate in the cytoplasm. aconitase (half-reaction B, Isocitrate hydro-lyase) (EC 4.2.1.3), encoded by g.1485.peg.2037 and unknown gene. MetaNetX MNXR30609.
- Isocitrate + NADP+ -> 2-Oxoglutarate + CO2 + NADPH in the cytoplasm. Isocitrate Dehydrogenase (NADP) (EC 1.1.1.42), encoded by 441620.7.3394_7.peg.
- 2-Oxoglutarate + H+ + Thiamine diphosphate -> 3-Carboxy-1-hydroxypropyl-ThPP + CO2 in the cytoplasm. 2-oxoglutarate dehydrogenase (EC 1.2.4.2), encoded by 441620.7.1615_13.peg or 441620.7.1616_12.peg or 441620.7.1617_11.peg. MetaNetX MNXR70375.
- 3-Carboxy-1-hydroxypropyl-ThPP + lipoamide <-> S-Succinyldihydrolipoamide + Thiamine diphosphate in the cytoplasm. 3-Carboxy-1-hydroxypropyl-ThPP:lipoamide (EC 1.2.4.2), encoded by 441620.7.1615_13.peg or 441620.7.1616_12.peg or 441620.7.1617_11.peg. MetaNetX MNXR79613.
- Citrate -> Acetate + Oxaloacetate in the cytoplasm. Citrate Lyase (EC 4.1.3.6), encoded by g.1485.peg.1170 or g.1485.peg.213. Rhea 10763; KEGG R00362; MetaNetX MNXR96731.
- L-malate + NAD+ <-> H+ + NADH + Oxaloacetate in the cytoplasm. Malate Dehydrogenase (EC 1.1.1.299, 1.1.1.37), encoded by 441620.7.1620_38.peg. Rhea 21435; KEGG R00342; MetaNetX MNXR101439.
- ITP(3-) + Oxaloacetate -> CO2 + IDP(3-) + Phosphoenolpyruvate in the cytoplasm. ITP oxaloacetate carboxy lyase adding ITP phosphoenolpyruvate forming, irreversible, encoded by g.1485.peg.3079.
- Citrate + CoA + H+ <-> Acetyl-CoA + H2O + Oxaloacetate in the cytoplasm. Oxaloacetate synthase, reversible (EC 2.3.3.1, 2.3.3.3, 4.1.3.7), encoded by 441620.7.5247.peg. MetaNetX MNXR1298.
- ATP + Oxaloacetate -> ADP + CO2 + Phosphoenolpyruvate in the cytoplasm. phosphoenolpyruvate carboxykinase (EC 4.1.1.49), encoded by 441620.7.1626_20.peg.
- FADH2 + Ubiquinone-8 <-> FAD + Ubiquinol-8 in the cytoplasm. succinate dehyrdogenase (EC 1.3.99.1), encoded by (g.1485.peg.3539 and g.1485.peg.3149) or g.1485.peg.3722 or g.1485.peg.3351. MetaNetX MNXR84240.
- Fumarate + Ubiquinol-8 -> Ubiquinone-8 + Succinate in the cytoplasm. fumarate reductase (EC 1.3.99.1), no gene assigned.
- FAD + Succinate -> FADH2 + Fumarate in the cytoplasm. succinate dehydrogenase, encoded by g.1485.peg.3722 or g.1485.peg.3351 or (g.1485.peg.3149 and unknown gene and g.1485.peg.3539).
- Fumarate + H2O <-> L-malate in the cytoplasm. Fumarase (EC 4.2.1.2), encoded by 441620.7.1293_34.peg or 441620.7.2829_36.peg. Rhea 12463; KEGG R01082; MetaNetX MNXR99705.
- FAD + L-malate -> FADH2 + Oxaloacetate in the cytoplasm. (S)-Malate:FAD oxidoreductase, irreversible, encoded by g.1485.peg.501.
- L-malate + Ubiquinone-8 -> Oxaloacetate + Ubiquinol-8 in the cytoplasm. Malate dehydrogenase (ubiquinone 8 as acceptor) (EC 1.1.5.4), encoded by 441620.7.1543_40.peg. MetaNetX MNXR69427.
- L-malate + Menaquinone 8 -> Menaquinol 8 + Oxaloacetate in the cytoplasm. Malate dehydrogenase (menaquinone 8 as acceptor) (EC 1.1.5.4), encoded by 441620.7.1543_40.peg. MetaNetX MNXR26688.
- L-malate + NAD+ -> CO2 + NADH + Pyruvate in the cytoplasm. malic enzyme (NAD) (EC 1.1.1.38), encoded by g.1485.peg.5221. MetaNetX MNXR3470.
- Ubiquinone-8 + Succinate -> Fumarate + Ubiquinol-8 in the cytoplasm. succinate dehydrogenase (irreversible) (EC 1.3.5.2), encoded by 441620.7.4293_29.peg or 441620.7.4294_33.peg. MetaNetX MNXR69008.
- Menaquinone 8 + Succinate -> Fumarate + Menaquinol 8 in the cytoplasm. succinate dehydrogenase (irreversible) (menaquinone8), encoded by 441620.7.4293_29.peg or 441620.7.4294_33.peg.
- ATP + CoA + Succinate <-> ADP + phosphate + Succinyl-CoA in the cytoplasm. succinyl-CoA synthetase (ADP-forming) (EC 6.2.1.5), encoded by 441620.7.1618_20.peg or 441620.7.1619_21.peg. MetaNetX MNXR4958.
- dihydrolipoamide + Succinyl-CoA -> S-Succinyldihydrolipoamide + CoA in the cytoplasm. succinyl-CoA:enzyme N6-(dihydrolipoyl)lysine S-succinyltransferase, irreversible, encoded by 441620.7.1615_13.peg or 441620.7.1616_12.peg or 441620.7.1617_11.peg.

Genes: 441620.7.1615_13.peg, 441620.7.1616_12.peg, 441620.7.1617_11.peg, g.1485.peg.2037, g.1485.peg.1170, g.1485.peg.213, 441620.7.1293_34.peg, 441620.7.2829_36.peg, 441620.7.3394_7.peg, g.1485.peg.501, 441620.7.1620_38.peg, 441620.7.1543_40.peg, g.1485.peg.5221, g.1485.peg.3079, 441620.7.5247.peg, 441620.7.1626_20.peg, g.1485.peg.3722, g.1485.peg.3351, g.1485.peg.3149, g.1485.peg.3539, 441620.7.4293_29.peg, 441620.7.4294_33.peg, 441620.7.1618_20.peg, 441620.7.1619_21.peg